One subsystem of EMBL GEMs Bacillus lonarensis 25nlg, a genome-scale metabolic model of Bacillus lonarensis 25nlg: 32 reactions and 22 genes.
The model file names no subsystems; reactions are grouped by the subsystem or pathway that their identifiers have in BiGG, VMH, KEGG or MetaCyc, so a group may be only a fragment of its pathway.

reaction | equation | compartment | EC | gene rule | PMID
4 aminobutyrate reversible transport in via proton symport | 4-Aminobutanoate [extracellular space] + H+ [extracellular space] ⇌ 4-Aminobutanoate [cytosol] + H+ [cytosol] | several | - | - | -
Acetaldehyde reversible transport | Acetaldehyde [extracellular space] ⇌ Acetaldehyde [cytosol] | several | - | none (spontaneous) | -
L alanine reversible transport via proton symport | L-Alanine [extracellular space] + H+ [extracellular space] ⇌ L-Alanine [cytosol] + H+ [cytosol] | several | - | WP_090774564.1 or WP_090774876.1 or WP_090776361.1 | -
Alanine-Sodium symporter | L-Alanine [extracellular space] + Sodium [extracellular space] → L-Alanine [cytosol] + Sodium [cytosol] | several | - | WP_090776361.1 | -
Aspartate transport via proton symport (2 H) | L-Aspartate [extracellular space] + 2 H+ [extracellular space] → L-Aspartate [cytosol] + 2 H+ [cytosol] | several | - | - | -
Butyrate transport via proton symport, reversible | Butyrate (n-C4:0) [extracellular space] + H+ [extracellular space] ⇌ Butyrate (n-C4:0) [cytosol] + H+ [cytosol] | several | - | - | -
Benzoate transport (diffusion) | Benzoate [extracellular space] ⇌ Benzoate [cytosol] | several | - | none (spontaneous) | -
Lysine/Cadaverine antiporter | 1,5-Diaminopentane [cytosol] + H+ [extracellular space] + L-Lysine [extracellular space] → H+ [cytosol] + L-Lysine [cytosol] + 1,5-Diaminopentane [extracellular space] | several | - | - | -
CO2 transporter via diffusion | CO2 [extracellular space] ⇌ CO2 [cytosol] | several | - | none (spontaneous) | -
Deoxycytidine transport in via proton symport | Deoxycytidine [extracellular space] + H+ [extracellular space] → Deoxycytidine [cytosol] + H+ [cytosol] | several | - | WP_090776731.1 | -
D lactate transport via proton symport | H+ [extracellular space] + D-Lactate [extracellular space] ⇌ H+ [cytosol] + D-Lactate [cytosol] | several | - | WP_090776480.1 | -
Ethanolamine transport via diffusion  extracellular | Ethanolamine [extracellular space] ⇌ Ethanolamine [cytosol] | several | - | - | -
Formate transport via diffusion | Formate [extracellular space] ⇌ Formate [cytosol] | several | - | - | -
Glyceraldehyde facilitated diffusion | D-Glyceraldehyde [extracellular space] ⇌ D-Glyceraldehyde [cytosol] | several | - | WP_090774846.1 | -
Glycolate transport via proton symport, reversible | Glycolate [extracellular space] + H+ [extracellular space] ⇌ Glycolate [cytosol] + H+ [cytosol] | several | - | - | -
Glycerol transport via channel | Glycerol [cytosol] ⇌ Glycerol [extracellular space] | several | - | WP_090774846.1 | -
Glycine reversible transport via proton symport | Glycine [extracellular space] + H+ [extracellular space] ⇌ Glycine [cytosol] + H+ [cytosol] | several | - | WP_090776361.1 | -
Guanine reversible transport via proton symport | Guanine [extracellular space] + H+ [extracellular space] → Guanine [cytosol] + H+ [cytosol] | several | - | WP_090774827.1 or WP_090775623.1 | -
H2O transport via diffusion | H2O [extracellular space] ⇌ H2O [cytosol] | several | - | none (spontaneous) | -
H2St | Hydrogen sulfide [extracellular space] ⇌ Hydrogen sulfide [cytosol] | several | - | none (spontaneous) | -
Hypoxanthine reversible transport via proton symport | H+ [extracellular space] + Hypoxanthine [extracellular space] → H+ [cytosol] + Hypoxanthine [cytosol] | several | - | WP_090774827.1 or WP_090775623.1 | -
Potassium reversible transport  via proton symport | H+ [extracellular space] + Potassium [extracellular space] → H+ [cytosol] + Potassium [cytosol] | several | - | WP_090775329.1 or (WP_090775071.1 and WP_090775329.1) or (WP_090775329.1 and WP_090775785.1) | -
Sodium proton antiporter  HNA is 11 | Sodium [cytosol] + H+ [extracellular space] → H+ [cytosol] + Sodium [extracellular space] | several | - | WP_090774386.1 or WP_090775834.1 or WP_090775835.1 or WP_090775836.1 or WP_090775837.1 or WP_090775838.1 or WP_090775839.1 or WP_090775840.1 or WP_090775929.1 | -
Ammonia reversible transport | Ammonium [extracellular space] ⇌ Ammonium [cytosol] | several | - | none (spontaneous) | -
NO transport (diffusion) | Nitric oxide [extracellular space] ⇌ Nitric oxide [cytosol] | several | - | - | -
O2 transport  diffusion | O2 [extracellular space] ⇌ O2 [cytosol] | several | - | none (spontaneous) | -
L proline reversible transport via proton symport | H+ [extracellular space] + L-Proline [extracellular space] ⇌ H+ [cytosol] + L-Proline [cytosol] | several | - | WP_090774637.1 | -
Spermidine transport out via proton antiport | Spermidine [cytosol] + H+ [extracellular space] → H+ [cytosol] + Spermidine [extracellular space] | several | - | WP_090775604.1 | -
Succinate transport via proton symport | H+ [extracellular space] + Succinate [extracellular space] ⇌ H+ [cytosol] + Succinate [cytosol] | several | - | - | -
Urea transport via facilitate diffusion | Urea [extracellular space] ⇌ Urea [cytosol] | several | - | WP_090774846.1 | -
Uridine transport in via proton symport | H+ [extracellular space] + Uridine [extracellular space] → H+ [cytosol] + Uridine [cytosol] | several | - | WP_090776731.1 | -
Xanthine reversible transport | Xanthine [extracellular space] ⇌ Xanthine [cytosol] | several | - | - | -

Genes: WP_090774564.1, WP_090774876.1, WP_090776361.1, WP_090776731.1, WP_090776480.1, WP_090774846.1, WP_090774827.1, WP_090775623.1, WP_090775329.1, WP_090775071.1, WP_090775785.1, WP_090774386.1, WP_090775834.1, WP_090775835.1, WP_090775836.1, WP_090775837.1, WP_090775838.1, WP_090775839.1, WP_090775840.1, WP_090775929.1, WP_090774637.1, WP_090775604.1

Subsystem: Transport, extracellular